Pathway: DNA replication - Draconibacterium orientale
KEGG pathway dori03030
Organism: Draconibacterium orientale (Prokaryotes > Bacteria > Bacteroidota > Draconibacterium)
Projected from a reference pathway through KEGG orthologs, so not all of it need apply to this organism.
Class: Genetic Information Processing > Replication and repair

A complex network of interacting proteins and enzymes is required for DNA replication. Generally, DNA replication follows a multistep enzymatic pathway. At the DNA replication fork, a DNA helicase (DnaB or MCM complex) precedes the DNA synthetic machinery and unwinds the duplex parental DNA in cooperation with the SSB or RPA. On the leading strand, replication occurs continuously in a 5 to 3 direction, whereas on the lagging strand, DNA replication occurs discontinuously by synthesis and joining of short Okazaki fragments. In prokaryotes, the leading strand replication apparatus consists of a DNA polymerase (pol III core), a sliding clamp (beta), and a clamp loader (gamma delta complex). The DNA primase (DnaG) is needed to form RNA primers. Normally, during replication of the lagging-strand DNA template, an RNA primer is removed either by an RNase H or by the 5 to 3 exonuclease activity of DNA pol I, and the DNA ligase joins the Okazaki fragments. In eukaryotes, three DNA polymerases (alpha, delta, and epsilon) have been identified. DNA primase forms a permanent complex with DNA polymerase alpha. PCNA and RFC function as a clamp and a clamp loader. FEN 1 and RNase H1 remove the RNA from the Okazaki fragments and DNA ligase I joins the DNA.

Genes
- FH5T_20930: DNA ligase [K01972; EC 6.5.1.2]
- FH5T_12530: DNA helicase [K02314; EC 5.6.2.3]
- FH5T_09300: DNA primase [K02316; EC 2.7.7.101]
- FH5T_06525: DNA polymerase I [K02335; EC 2.7.7.7]
- FH5T_04840: DNA polymerase III subunit alpha [K02337; EC 2.7.7.7]
- FH5T_18860: DNA polymerase III subunit alpha [K02337; EC 2.7.7.7]
- FH5T_03005: DNA polymerase III subunit beta [K02338; EC 2.7.7.7]
- FH5T_21765: DNA polymerase III subunit delta [K02340; EC 2.7.7.7]
- FH5T_08780: DNA polymerase III subunit delta [K02341; EC 2.7.7.7]
- FH5T_01870: DNA polymerase III subunit epsilon [K02342; EC 2.7.7.7]
- FH5T_03000: DNA polymerase III subunit epsilon [K02342; EC 2.7.7.7]
- FH5T_11010: DNA polymerase III [K02342; EC 2.7.7.7]
- FH5T_16030: exonuclease [K02342; EC 2.7.7.7]
- FH5T_06725: ribonuclease HI [K03469; EC 3.1.26.4]
- FH5T_15255: ribonuclease H [K03469; EC 3.1.26.4]
- FH5T_06735: ribonuclease HII [K03470; EC 3.1.26.4]
